Glycogen biosynthesis in Vibrio gigantis

Class: Glycan biosynthesis. Proteins placed by automatic annotation (unreviewed entries).

Member: glucose-1-phosphate adenylyltransferase (EC 2.7.7.27). Genes: glgC (F4W18_10390, A0A5M9NYW7), glgC (F4W18_03800, A0A5M9P6L3)
  alpha-D-glucose 1-phosphate + ATP + H(+) = ADP-alpha-D-glucose + diphosphate [RHEA:12120]
Member: starch synthase (EC 2.4.1.21). Genes: glgA (F4W18_10395, A0A5M9NZ20)
  [(1->4)-alpha-D-glucosyl](n) + ADP-alpha-D-glucose = [(1->4)-alpha-D-glucosyl](n+1) + ADP + H(+) [RHEA:18189]
Other members. Genes: glgB (F4W18_01060, A0A5M9P4R5)
